A KEGG organism pathway
Organism: Mixta theicola (Prokaryotes > Bacteria > Enterobacteria > Mixta)
The steps and any description are KEGG's general ones. This genome's genes are matched to them by orthology.

Genes:
- mfd (C7M52_01840): Transcription-repair-coupling factor [K03723; EC 5.6.2.4]
- uvrA_1 (C7M52_01505): UvrABC system protein A [K03701]
- uvrA_2 (C7M52_03921): UvrABC system protein A [K03701]
- uvrB (C7M52_02126): UvrABC system protein B [K03702]
- uvrC (C7M52_01932): UvrABC system protein C [K03703]
- uvrD (C7M52_03808): DNA helicase II [K03657; EC 5.6.2.4]
- polA (C7M52_03607): DNA polymerase I [K02335; EC 2.7.7.7]
- ligA (C7M52_00601): DNA ligase [K01972; EC 6.5.1.2]
- ligB (C7M52_03627): DNA ligase B [K01972; EC 6.5.1.2]

This pathway is Nucleotide excision repair - Mixta theicola.
KEGG pathway mthi03420
Class: Genetic Information Processing > Replication and repair
